Organism: Halobacillus dabanensis. Proteins placed by automatic annotation (unreviewed entries).

Member: glucose-1-phosphate adenylyltransferase (EC 2.7.7.27). Genes: glgC (SAMN04487936_10711, A0A1I3WKQ0)
  alpha-D-glucose 1-phosphate + ATP + H(+) = ADP-alpha-D-glucose + diphosphate [RHEA:12120]
Member: starch synthase (EC 2.4.1.21). Genes: glgA (SAMN04487936_1079, A0A1I3WKS2)
  [(1->4)-alpha-D-glucosyl](n) + ADP-alpha-D-glucose = [(1->4)-alpha-D-glucosyl](n+1) + ADP + H(+) [RHEA:18189]
Other members. Genes: glgB (SAMN04487936_10712, A0A1I3WLV8)

Pathway: glycogen biosynthesis (glycan biosynthesis) in Halobacillus dabanensis.
